Organism: Vigna radiata
Source: PlantRegMap
Method: promoter motif matches that lie in conserved elements or pass the FunTFBS conservation filter

Targets with a functional binding site (FunTFBS) (7):
Vradi04g02440, Vradi0233s00090, Vradi04g09100, Vradi05g11460, Vradi02g05560, Vradi02g12880, Vradi0184s00160

Targets with a motif in a conserved element (41):
Vradi0007s00190, Vradi0048s00700, Vradi0122s00190, Vradi0122s00310, Vradi0146s00090, Vradi0146s00100, Vradi0154s00140, Vradi0154s00200, Vradi0154s00260, Vradi0179s00400, Vradi01g13500, Vradi02g02020, Vradi02g11970, Vradi02g12320, Vradi0307s00040, Vradi0380s00020, Vradi03g02080, Vradi03g06870, Vradi04g03040, Vradi04g06540, Vradi05g22260, Vradi05g23150, Vradi06g08440, Vradi06g09410, Vradi06g11730,
Vradi07g01070, Vradi07g14160, Vradi07g17430, Vradi07g20040, Vradi07g23040, Vradi08g03050, Vradi08g19300, Vradi08g22520, Vradi09g04230, Vradi09g04950, Vradi09g07010, Vradi09g07670, Vradi10g03110, Vradi10g06690, Vradi10g08530, Vradi10g13000

Regulon: Vradi08g02880 targets
